Legionella pneumophila C8_S
===========================

Carbohydrate-active enzymes of this genome, by CAZy family (locus or protein name [GenBank protein]).
Taxonomy ID: 446
Lineage: cellular organisms; Bacteria; Pseudomonadati; Pseudomonadota; Gammaproteobacteria; Legionellales; Legionellaceae; Legionella
Glycoside Hydrolases (GH) in 20 proteins; GlycosylTransferases (GT) in 22 proteins; Carbohydrate Esterases (CE) in 2 proteins; Carbohydrate-Binding Modules (CBM) in 5 proteins

GH3
  A9E84_05935 [AOU45792.1]
  A9E84_04370 [AOU45497.1]
GH5
  A9E84_09365 [AOU46425.1]
GH13
  A9E84_08120 [AOU46206.1]
  A9E84_08130 [AOU46208.1]
  A9E84_12745 [AOU47056.1]
GH15
  A9E84_02100 [AOU45082.1]
GH18
  A9E84_05540 [AOU45717.1]
  A9E84_10880 [AOU46711.1]
GH23
  A9E84_03270 [AOU47548.1]
GH23+CBM50+CBM50
  A9E84_05575 [AOU45723.1]
GH23+CBM50+CBM50+CBM50
  A9E84_06240 [AOU45851.1]
GH33
  A9E84_14835 [AOU47454.1]
GH73
  A9E84_06105 (FlgJ) [AOU45825.1]
GH102
  A9E84_12830 [AOU47072.1]
  A9E84_09755 [AOU46498.1]
GH103
  A9E84_09140 [AOU46389.1]
  A9E84_14725 [AOU47433.1]
GHnc
  A9E84_06820 [AOU45963.1]
  A9E84_07305 [AOU46055.1]
GT2
  A9E84_03830 [AOU45395.1]
  A9E84_03820 (fragment) [AOU45393.1]
  A9E84_04050 [AOU45436.1]
  A9E84_03835 [AOU45396.1]
  A9E84_06800 [AOU45959.1]
  A9E84_12480 [AOU47007.1]
GT4
  A9E84_07930 [AOU47590.1]
  A9E84_14620 [AOU47412.1]
GT9
  A9E84_13600 [AOU47221.1]
GT19
  A9E84_06625 [AOU45925.1]
  A9E84_14865 [AOU47460.1]
GT28
  A9E84_03985 [AOU45424.1]
GT30
  A9E84_11505 [AOU46828.1]
GT32
  A9E84_09675 [AOU46483.1]
GT51
  A9E84_04575 [AOU45536.1]
  A9E84_08090 [AOU46201.1]
GT88
  A9E84_07210 [AOU46038.1]
  A9E84_06610 [AOU45922.1]
  A9E84_14420 [AOU47373.1]
GT119
  A9E84_13195 [AOU47141.1]
  A9E84_06640 [AOU45928.1]
GT121
  A9E84_04055 [AOU45437.1]
CE4
  A9E84_07955 [AOU46175.1]
CE11
  A9E84_13160 [AOU47134.1]
CBM50
  A9E84_06185 [AOU45840.1]
  A9E84_13620 [AOU47225.1]
  A9E84_13100 [AOU47122.1]